Organism: Lactuca sativa
Source: MapMan bin assignment (PLAZA 5.0)

Genes assigned to this bin (92):
Lsat_1_v5_gn_0_18421 Lsat_1_v5_gn_0_1880 Lsat_1_v5_gn_0_1981 Lsat_1_v5_gn_0_2320 Lsat_1_v5_gn_1_103840 Lsat_1_v5_gn_1_103920 Lsat_1_v5_gn_1_104341 Lsat_1_v5_gn_1_104761 Lsat_1_v5_gn_1_104781 Lsat_1_v5_gn_1_104801 Lsat_1_v5_gn_1_104821 Lsat_1_v5_gn_1_104861 Lsat_1_v5_gn_1_104881 Lsat_1_v5_gn_1_115840 Lsat_1_v5_gn_1_129521 Lsat_1_v5_gn_1_52760 Lsat_1_v5_gn_1_61380 Lsat_1_v5_gn_1_61401 Lsat_1_v5_gn_1_69501 Lsat_1_v5_gn_1_85580 Lsat_1_v5_gn_1_90040 Lsat_1_v5_gn_2_118260 Lsat_1_v5_gn_2_12101 Lsat_1_v5_gn_2_12201 Lsat_1_v5_gn_2_17500
Lsat_1_v5_gn_2_25300 Lsat_1_v5_gn_2_28400 Lsat_1_v5_gn_2_37681 Lsat_1_v5_gn_2_4420 Lsat_1_v5_gn_2_55360 Lsat_1_v5_gn_2_55601 Lsat_1_v5_gn_2_68440 Lsat_1_v5_gn_2_84581 Lsat_1_v5_gn_2_84641 Lsat_1_v5_gn_2_98981 Lsat_1_v5_gn_3_112100 Lsat_1_v5_gn_3_112240 Lsat_1_v5_gn_3_140680 Lsat_1_v5_gn_3_35301 Lsat_1_v5_gn_3_35341 Lsat_1_v5_gn_3_43301 Lsat_1_v5_gn_3_61320 Lsat_1_v5_gn_3_61340 Lsat_1_v5_gn_3_71480 Lsat_1_v5_gn_3_980 Lsat_1_v5_gn_4_136181 Lsat_1_v5_gn_4_141761 Lsat_1_v5_gn_4_144080 Lsat_1_v5_gn_4_144520 Lsat_1_v5_gn_4_162321
Lsat_1_v5_gn_4_18921 Lsat_1_v5_gn_4_52420 Lsat_1_v5_gn_4_59160 Lsat_1_v5_gn_4_61141 Lsat_1_v5_gn_4_61261 Lsat_1_v5_gn_4_61441 Lsat_1_v5_gn_4_97000 Lsat_1_v5_gn_5_75081 Lsat_1_v5_gn_5_75101 Lsat_1_v5_gn_5_75180 Lsat_1_v5_gn_5_77140 Lsat_1_v5_gn_5_77180 Lsat_1_v5_gn_5_9040 Lsat_1_v5_gn_6_106100 Lsat_1_v5_gn_6_28220 Lsat_1_v5_gn_6_42521 Lsat_1_v5_gn_6_57180 Lsat_1_v5_gn_7_31721 Lsat_1_v5_gn_7_68021 Lsat_1_v5_gn_7_91320 Lsat_1_v5_gn_8_110081 Lsat_1_v5_gn_8_161920 Lsat_1_v5_gn_8_38360 Lsat_1_v5_gn_8_42980 Lsat_1_v5_gn_8_560
Lsat_1_v5_gn_8_56120 Lsat_1_v5_gn_8_56181 Lsat_1_v5_gn_8_620 Lsat_1_v5_gn_8_71700 Lsat_1_v5_gn_8_71760 Lsat_1_v5_gn_8_71800 Lsat_1_v5_gn_8_71860 Lsat_1_v5_gn_9_107000 Lsat_1_v5_gn_9_4161 Lsat_1_v5_gn_9_43240 Lsat_1_v5_gn_9_65040 Lsat_1_v5_gn_9_68220 Lsat_1_v5_gn_9_69841 Lsat_1_v5_gn_9_69901 Lsat_1_v5_gn_9_69981 Lsat_1_v5_gn_9_76100 Lsat_1_v5_gn_9_82301

MapMan bin: Protein homeostasis > proteolysis > aspartic-type peptidase activities > A1-class protease (Pepsin)
Identifier: 19.4.3.1
Parent bin: Protein homeostasis > proteolysis > aspartic-type peptidase activities
